Isoleucine, leucine, valine biosynthesis in Buchnera aphidicola APS Acyrthosiphon pisum

Genome GCF_000009605.1 (Gammaproteobacteria); 7 of 11 orthologous groups present.

- IlvB, Acetolactate synthase large subunit (COG0028; EC 2.2.1.6): BU_RS01210 (WP_009874182.1, 571 aa)
  2 pyruvate + H(+) = (2S)-2-acetolactate + CO2
- IlvH, Acetolactate synthase small subunit (COG0440; EC 2.2.1.6): BU_RS01205 (WP_010896015.1, 158 aa)
  2 pyruvate + H(+) = (2S)-2-acetolactate + CO2
- IlvC, Ketol-acid reductoisomerase (COG0059; EC 1.1.1.86): BU_RS03110 (WP_029585629.1, 491 aa)
  (1) (2R)-2,3-dihydroxy-3-methylbutanoate + NADP(+) = (2S)-2-acetolactate + NADPH + H(+). (2) (2R,3R)-2,3-dihydroxy-3-methylpentanoate + NADP(+) = (S)-2-ethyl-2-hydroxy-3-oxobutanoate + NADPH + H(+)
- IlvD, Dihydroxyacid dehydratase (COG0129; EC 4.2.1.9): BU_RS03115 (WP_009874548.1, 617 aa)
  (2R)-2,3-dihydroxy-3-methylbutanoate = 3-methyl-2-oxobutanoate + H2O
- LeuA, Isopropylmalate synthase (COG0119; EC 2.3.3.13): BU_RS00040 (WP_010892294.1, 519 aa)
  3-methyl-2-oxobutanoate + acetyl-CoA + H2O = (2S)-2-isopropylmalate + CoA + H(+)
- LeuC, 3-isopropylmalate dehydratase large subunit (COG0065; EC 4.2.1.33): BU_RS00050 (WP_164927322.1, 471 aa)
  (2R,3S)-3-isopropylmalate = (2S)-2-isopropylmalate
- LeuD, 3-isopropylmalate dehydratase small subunit (COG0066; EC 4.2.1.33): BU_RS00055 (WP_010892297.1, 207 aa)
  (2R,3S)-3-isopropylmalate = (2S)-2-isopropylmalate
Not found in this genome: IlvA (COG1171), IlvE (COG0115), AspB (COG0436), TyrB (COG1448)
